Pcamemberti (Penicillium-GEMs): Reactions with no subsystem (part 7 of 13)
Organism: Penicillium camemberti
2438 reactions and 1727 genes.

reaction | equation | compartment | EC | gene rule | PMID
4__HYDROXYPHENYLPYRUVATE__DIOXYGENASE__RXN: no name ENZRXN-12555 | oxygen + 4-hydroxyphenylpyruvate → CO2 + homogentisate | CCO-CYTOSOL | - | CRL19575.1 [CRL19575_._1] or CRL23197.1 [CRL23197_._1] or CRL28740.1 [CRL28740_._1] | -
PREPHENATE__DEHYDROGENASE__NADP+__RXN: no name PREPHENATE-DEHYDROGENASE-NADP+-RXN | NADP+ + prephenate ⇌ CO2 + NADPH + 4-hydroxyphenylpyruvate | CCO-CYTOSOL | - | CRL18496.1 [CRL18496_._1] | -
GLUTAMIN__RXN: no name ENZRXN0-2802 | L-glutamine + H2O → ammonium + L-glutamate | CCO-CYTOSOL | - | CRL17768.1 [CRL17768_._1] | -
PABASYN__RXN: no name PABASYN-ENZRXN | chorismate + L-glutamine → 4-amino-4-deoxychorismate + L-glutamate | CCO-CYTOSOL | - | CRL21927.1 [CRL21927_._1] and CRL22661.1 [CRL22661_._1] | -
ADCLY__RXN: no name ENZRXN-9063 | 4-amino-4-deoxychorismate → H+ + pyruvate + 4-aminobenzoate | CCO-CYTOSOL | - | CRL21927.1 [CRL21927_._1] | -
RXN__14291: p-aminobenzoate:hexaprenyldiphosphate heaxaprenyltransferase | ALL-TRANS-HEXAPRENYL-DIPHOSPHATE_CCO-CYTOSOL + 4-aminobenzoate → 3-hexaprenyl-4-aminobenzoate + diphosphate | CCO-CYTOSOL | - | CRL19013.1 [CRL19013_._1] | -
RXN__14292: 3-h3exaprenyl-4-aminobenzoate hydroxylase | 3-hexaprenyl-4-aminobenzoate + NADPH + oxygen + H+ → 3-hexaprenyl-4-amino-5-hydroxybenzoate + NADP+ + H2O | CCO-CYTOSOL | - | CRL21158.1 [CRL21158_._1] | -
RXN__14226: no name RXN-14226 | 6-(hydroxymethyl)-7,8-dihydropterin + 4-aminobenzoate ⇌ 7,8-dihydropteroate + H2O | CCO-CYTOSOL | - | CRL18605.1 [CRL18605_._1] | -
RXN__12161: no name ENZRXN-23210 | ATP + coenzyme A + 4-aminobenzoate → ADP + 4-aminobenzoyl-CoA + phosphate | CCO-CYTOSOL | - | CRL21940.1 [CRL21940_._1] | -
H2PTEROATESYNTH__RXN: no name ENZRXN-22994 | (7,8-dihydropterin-6-yl)methyl diphosphate + 4-aminobenzoate → 7,8-dihydropteroate + diphosphate | CCO-CYTOSOL | - | CRL18605.1 [CRL18605_._1] | -
CARBPSYN__RXN: no name ENZRXN66-581 | 2 ATP + L-glutamine + hydrogencarbonate + H2O → 2 ADP + carbamoyl phosphate + L-glutamate + 2 H+ + phosphate | CCO-CYTOSOL | - | CRL22501.1 [CRL22501_._1] | -
ASPCARBTRANS__RXN: no name ENZRXN66-580 | carbamoyl phosphate + L-aspartate → N-carbamoyl-L-aspartate + H+ + phosphate | CCO-CYTOSOL | - | CRL22501.1 [CRL22501_._1] | -
DIHYDROOROT__RXN: no name ENZRXN66-204 | N-carbamoyl-L-aspartate + H+ → (S)-dihydroorotate + H2O | CCO-CYTOSOL | - | CRL22501.1 [CRL22501_._1] | -
OROTATE__REDUCTASE__NADH__RXN: no name ENZRXN8J2-1849 | (S)-dihydroorotate + NAD+ → NADH + orotate + H+ | CCO-CYTOSOL | - | CRL18405.1 [CRL18405_._1] | -
GLUTAMINE____TRNA__LIGASE__RXN: no name ENZRXN-15097 | ATP + L-glutamine + a tRNAgln → AMP + an L-glutaminyl-[tRNAgln] + diphosphate | CCO-CYTOSOL | - | CRL27220.1 [CRL27220_._1] | -
6.3.5.7__RXN: no name ENZRXN-14935 | ATP + L-glutamine + an L-glutamyl-[tRNAGln] + H2O → ADP + an L-glutaminyl-[tRNAgln] + L-glutamate + H+ + phosphate | CCO-CYTOSOL | - | CRL25070.1 [CRL25070_._1] | -
CTPSYN__RXN: no name ENZRXN66-367 | ATP + L-glutamine + UTP + H2O → ADP + CTP + L-glutamate + 2 H+ + phosphate | CCO-CYTOSOL | - | CRL21797.1 [CRL21797_._1] or CRL23830.1 [CRL23830_._1] | -
ASNSYNB__RXN: no name ENZRXN-13921 | ATP + L-glutamine + L-aspartate + H2O → AMP + L-asparagine + L-glutamate + diphosphate + H+ | CCO-CYTOSOL | - | CRL18821.1 [CRL18821_._1] | -
ASPARAGINE____TRNA__LIGASE__RXN: no name ASNS-ENZRXN | L-asparagine + tRNAasn + ATP → AMP + an L-asparaginyl-[tRNAasn] + diphosphate | CCO-CYTOSOL | - | CRL29081.1 [CRL29081_._1] | -
ASPARAGHYD__RXN_2: no name ASPARAGHYDA-ENZRXN | L-asparagine + H2O → ammonium + L-aspartate | CCO-CYTOSOL | - | CRL23191.1 [CRL23191_._1] or CRL23192.1 [CRL23192_._1] or CRL28175.1 [CRL28175_._1] or CRL20424.1 [CRL20424_._1] or CRL30456.1 [CRL30456_._1] | -
r0548: L-aspartic acid:oxygen oxidoreductase (deaminating) | L-aspartate + oxygen + H2O → ammonia + hydrogen peroxide + oxaloacetate | CCO-CYTOSOL | - | CRL26291.1 [CRL26291_._1] | -
ASPARTATE____TRNA__LIGASE__RXN: no name ASPS-ENZRXN | tRNAasp + ATP + L-aspartate → AMP + an L-aspartyl-[tRNAasp] + diphosphate | CCO-CYTOSOL | - | CRL17690.1 [CRL17690_._1] or CRL18383.1 [CRL18383_._1] or CRL29875.1 [CRL29875_._1] | -
ASNSYNA__RXN: no name ENZRXN0-6318 | ammonium + ATP + L-aspartate → AMP + L-asparagine + diphosphate + H+ | CCO-CYTOSOL | - | CRL23610.1 [CRL23610_._1] | -
ASPARTATEKIN__RXN: no name ENZRXN-6802 | ATP + L-aspartate → ADP + L-aspartyl-4-phosphate | CCO-CYTOSOL | - | CRL19056.1 [CRL19056_._1] | -
ASPARTATE__SEMIALDEHYDE__DEHYDROGENASE__RXN: no name ENZRXN-12386 | L-aspartyl-4-phosphate + NADPH + H+ → L-aspartate-semialdehyde + NADP+ + phosphate | CCO-CYTOSOL | - | CRL20626.1 [CRL20626_._1] | -
r0622: L-homoserine:NAD+ oxidoreductase | L-aspartate-semialdehyde + NADH → L-homoserine + NAD+ | CCO-CYTOSOL | - | CRL22703.1 [CRL22703_._1] | -
r0621: L-homoserine:NADP+ oxidoreductase | L-aspartate-semialdehyde + NADPH → L-homoserine + NADP+ | CCO-CYTOSOL | - | CRL22703.1 [CRL22703_._1] | -
R164__RXN: no name R164-RXN | 3 S0 + 3 H2O → 2 hydrogen sulfide + 2 H+ + sulfite | CCO-CYTOSOL | - | CRL23974.1 [CRL23974_._1] | -
DEOXYADENOSINE__KINASE__RXN: no name ENZRXN-21345 | ATP + 2'-deoxyadenosine → ADP + dAMP + H+ | CCO-CYTOSOL | - | - | -
ADDALT__RXN: no name ADDALT-ENZRXN | 2'-deoxyadenosine + H+ + H2O → ammonium + 2'-deoxyinosine | CCO-CYTOSOL | - | CRL22941.1 [CRL22941_._1] | -
ADENYLYLSULFKIN__RXN: no name ENZRXN-12665 | adenosine 5'-phosphosulfate + ATP → ADP + 3'-phosphoadenylyl-sulfate + H+ | CCO-CYTOSOL | - | CRL19580.1 [CRL19580_._1] | -
r0432: ribonucleoside-triphosphate reductase | ATP + a reduced thioredoxin → dATP + an oxidized thioredoxin + H2O | CCO-CYTOSOL | - | CRL25797.1 [CRL25797_._1] | -
CDPKIN__RXN: no name CDPKIN-ENZRXN | ATP + CDP → ADP + CTP | CCO-CYTOSOL | - | CRL29464.1 [CRL29464_._1] | -
RXN__1623: no name ENZRXN66-2504 | a 1-acyl-sn-glycerol 3-phosphate + a long-chain acyl-CoA → coenzyme A + a 1,2-diacyl-sn-glycerol 3-phosphate | CCO-CYTOSOL | - | - | -
r0257: ATP:glycerol 3-phosphotransferase | ATP + glycerol → ADP + sn-glycerol 3-phosphate | CCO-CYTOSOL | - | CRL23651.1 [CRL23651_._1] or CRL28994.1 [CRL28994_._1] | -
GLYCEROL__DEHYDROGENASE__NADP+__RXN: no name ENZRXN-22131 | glycerol + NADP+ ⇌ D-glyceraldehyde + NADPH + H+ | CCO-CYTOSOL | - | CRL29180.1 [CRL29180_._1] | -
r0255: NAD-dependent alcohol dehydrogenase | D-glyceraldehyde + NADH → glycerol + NAD+ | CCO-CYTOSOL | - | CRL26507.1 [CRL26507_._1] or CRL26714.1 [CRL26714_._1] | -
GLYCDEH__RXN: no name ENZRXN-4641 | glycerol + NAD+ → dihydroxyacetone + NADH + H+ | CCO-CYTOSOL | - | CRL19619.1 [CRL19619_._1] or CRL19620.1 [CRL19620_._1] | -
GLYCEROL__2__DEHYDROGENASE__NADP+__RXN: no name GLYCEROL-2-DEHYDROGENASE-NADP+-RXN | glycerol + NADP+ ⇌ dihydroxyacetone + NADPH + H+ | CCO-CYTOSOL | - | CRL24087.1 [CRL24087_._1] | -
r0254: alcohol oxidase | glycerol + oxygen → dihydroxyacetone + hydrogen peroxide | CCO-CYTOSOL | - | CRL29698.1 [CRL29698_._1] | -
r0253: alcohol oxidase | glycerol + oxygen → D-glyceraldehyde + hydrogen peroxide | CCO-CYTOSOL | - | CRL29698.1 [CRL29698_._1] | -
TRIOKINASE__RXN: no name TRIOKINASE-RXN | ATP + D-glyceraldehyde → ADP + D-glyceraldehyde 3-phosphate + H+ | CCO-CYTOSOL | - | CRL27647.1 [CRL27647_._1] | -
METHGLYSYN__RXN: no name METHGLYSYN-ENZRXN | glycerone phosphate → methylglyoxal + phosphate | CCO-CYTOSOL | - | - | -
1.1.1.283__RXN: no name METHYLGLYREDUCT-ENZRXN | methylglyoxal + NADPH + H+ → (S)-lactaldehyde + NADP+ | CCO-CYTOSOL | - | CRL18521.1 [CRL18521_._1] | -
RXN0__5114_2: no name ENZRXN66-18789 | 3-phospho-L-serine + H2O → phosphate + L-serine | CCO-CYTOSOL | - | CRL20590.1 [CRL20590_._1] | -
RXN__16003: no name RXN-16003 | NADP+ + L-serine → CO2 + 2-aminoacetaldehyde + NADPH | CCO-CYTOSOL | - | CRL25993.1 [CRL25993_._1] | -
SERINE__C__PALMITOYLTRANSFERASE__RXN: no name ENZRXN3O-1438 | palmitoyl-CoA + H+ + L-serine → CO2 + coenzyme A + 3-dehydrosphinganine | CCO-CYTOSOL | - | CRL22921.1 [CRL22921_._1] and CRL21029.1 [CRL21029_._1] | -
3__DEHYDROSPHINGANINE__REDUCTASE__RXN: no name ENZRXN-19561 | 3-dehydrosphinganine + NADPH + H+ → D-erythro-sphinganine + NADP+ | CCO-CYTOSOL | - | CRL22686.1 [CRL22686_._1] | -
r0272: ceramide synthase | D-erythro-sphinganine + stearoyl-CoA → cerebrin 2 (comp. A) + coenzyme A | CCO-CYTOSOL | - | CRL18939.1 [CRL18939_._1] | -
r0273: ceramide synthase | an octadecenoyl-CoA (n-C18:1CoA) + D-erythro-sphinganine → cerebrin 2 (comp. B) + coenzyme A | CCO-CYTOSOL | - | CRL18939.1 [CRL18939_._1] | -
r0261: sphingosine hydroxylase/ syringomycin response protein 2 | D-erythro-sphinganine + NADPH + oxygen → NADP+ + phytosphingosine | CCO-CYTOSOL | - | CRL26797.1 [CRL26797_._1] | -
4.3.1.17__RXN: no name _4.3.1.17-RXN | L-serine → ammonium + pyruvate | CCO-CYTOSOL | - | CRL19587.1 [CRL19587_._1] | -
r0265: serine C-palmitoyltransferase | 10-cis-heptadecenoyl-CoA + L-serine → 3-dehydrosphinganine (C19:1) + CO2 + coenzyme A | CCO-CYTOSOL | - | CRL21028.1 [CRL21028_._1] or CRL21029.1 [CRL21029_._1] | -
r0266: sphinganine:NADP+ 3-oxidoreductase | 3-dehydrosphinganine (C19:1) + NADPH → sphinganine (C19:1) + NADP+ | CCO-CYTOSOL | - | CRL22686.1 [CRL22686_._1] | -
r0282: ceramide synthase | sphinganine (C19:1) + an octadecenoyl-CoA (n-C18:1CoA) → cerebroside 2 + coenzyme A | CCO-CYTOSOL | - | CRL18939.1 [CRL18939_._1] | -
r0283: 2-hydroxyacylsphingosine 1-beta-glucosyltransferase | cerebroside 2 + UDP-alpha-D-glucose → glucocerebroside 2 + UDP | CCO-CYTOSOL | - | CRL26405.1 [CRL26405_._1] | -
r0280: ceramide synthase | sphinganine (C19:1) + stearoyl-CoA → cerebroside 1 + coenzyme A | CCO-CYTOSOL | - | CRL18939.1 [CRL18939_._1] | -
r0281: 2-hydroxyacylsphingosine 1-beta-glucosyltransferase | cerebroside 1 + UDP-alpha-D-glucose → glucocerebroside 1 + UDP | CCO-CYTOSOL | - | CRL26405.1 [CRL26405_._1] | -
SERINE____TRNA__LIGASE__RXN: no name ENZRXN-16716 | ATP + L-serine + a tRNAser → AMP + an L-seryl-[tRNAser] + diphosphate | CCO-CYTOSOL | - | CRL19043.1 [CRL19043_._1] | -
RXN__16693: equisitin synthetase | ATP + 1-[(1S,2R,4aS,6R,8aR)-1,6-dimethyl-2-[(1E)-prop-1-en-1-yl)]-1,2,4a,5,6,7,8,8a-octahydronaphthalen-1-yl]butane-1,3-dioyl-[acp] + L-serine → a holo-[acyl-carrier protein] + AMP + trichosetin + diphosphate + H+ | CCO-CYTOSOL | - | CRL31206.1 [CRL31206_._1] | -
RXN0__2201: no name ENZRXN0-3062 | NADP+ + L-serine → 2-aminomalonate semialdehyde + NADPH + H+ | CCO-CYTOSOL | - | CRL25993.1 [CRL25993_._1] | -
r0262: serine C-palmitoyltransferase | L-serine + stearoyl-CoA → CO2 + coenzyme A + 3-dehydrosphinganine (C20) | CCO-CYTOSOL | - | CRL21028.1 [CRL21028_._1] or CRL21029.1 [CRL21029_._1] | -
RXN__12642: no name ENZRXN-19564 | sphinganine (C20) + NADP+ ⇌ 3-dehydrosphinganine (C20) + NADPH + H+ | CCO-CYTOSOL | - | CRL22686.1 [CRL22686_._1] | -
TRYPTOPHAN__DIMETHYLALLYLTRANSFERASE__RXN: no name ENZRXN-17790 | dimethylallyl diphosphate + L-tryptophan → 4-(3-methylbut-2-enyl)-L-tryptophan + diphosphate | CCO-CYTOSOL | - | CRL19777.1 [CRL19777_._1] | -
RXN__11386: no name ENZRXN-17734 | 4-(3-methylbut-2-enyl)-L-tryptophan + S-adenosyl-L-methionine → S-adenosyl-L-homocysteine + 4-(3-methylbut-2-enyl)-L-abrine + 2 H+ | CCO-CYTOSOL | - | CRL19775.1 [CRL19775_._1] | -
AROMATIC__L__AMINO__ACID__DECARBOXYLASE__RXN: no name ENZRXN-8282 | H+ + L-tryptophan → CO2 + tryptamine | CCO-CYTOSOL | - | CRL25017.1 [CRL25017_._1] or CRL25018.1 [CRL25018_._1] | -
RXN__1401: no name ENZRXN-16773 | oxygen + tryptamine + H2O → ammonium + hydrogen peroxide + indole acetaldehyde | CCO-CYTOSOL | - | CRL19728.1 [CRL19728_._1] | -
1.1.1.191__RXN: no name _1.1.1.191-RXN | indole-3-ethanol + NADP+ ⇌ indole acetaldehyde + NADPH + H+ | CCO-CYTOSOL | - | CRL22031.1 [CRL22031_._1] or CRL26459.1 [CRL26459_._1] | -
RXN__10715: no name ENZRXN66-5921 | indole acetaldehyde + NAD+ + H2O → indole-3-acetate + NADH + 2 H+ | CCO-CYTOSOL | - | CRL18206.1 [CRL18206_._1] | -
RXN__12061: CYP79B1 | NADPH + oxygen + L-tryptophan → N-hydroxy-L-tryptophan + NADP+ + H2O | CCO-CYTOSOL | - | CRL18193.1 [CRL18193_._1] | -
RXN__15642: no name ENZRXN-22945 | 2 ATP + L-proline + L-tryptophan → 2 ADP + brevianamide F + 2 H+ + 2 phosphate | CCO-CYTOSOL | - | CRL24942.1 [CRL24942_._1] | -
RXN__14419: no name ENZRXN-23361 | brevianamide F + dimethylallyl diphosphate → deoxybrevianamide E + diphosphate | CCO-CYTOSOL | - | CRL20397.1 [CRL20397_._1] | -
RXN__8665: no name ENZRXN-7746 | oxygen + L-tryptophan → N-formylkynurenine | CCO-CYTOSOL | - | CRL27857.1 [CRL27857_._1] | -
ARYLFORMAMIDASE__RXN: no name ENZRXN-7322 | N-formylkynurenine + H2O → L-kynurenine + formate + H+ | CCO-CYTOSOL | - | CRL20412.1 [CRL20412_._1] | -
KYNURENINASE__RXN: no name ENZRXN-16789 | L-kynurenine + H2O → anthranilate + L-alanine + H+ | CCO-CYTOSOL | - | CRL18509.1 [CRL18509_._1] or CRL27856.1 [CRL27856_._1] | -
KYNURENINE__3__MONOOXYGENASE__RXN: no name ENZRXN-8326 | L-kynurenine + NADPH + oxygen + H+ → 3-hydroxy-L-kynurenine + NADP+ + H2O | CCO-CYTOSOL | - | CRL17080.1 [CRL17080_._1] | -
3__HYDROXY__KYNURENINASE__RXN: no name ENZRXN66-4424 | 3-hydroxy-L-kynurenine + H2O → 3-hydroxyanthranilate + L-alanine + H+ | CCO-CYTOSOL | - | CRL18508.1 [CRL18508_._1] | -
1.13.11.6__RXN: no name ENZRXN-17814 | 3-hydroxyanthranilate + oxygen → aminocarboxymuconate semialdehyde + H+ | CCO-CYTOSOL | - | CRL28869.1 [CRL28869_._1] | -
AMINO__CARBOXYMUCONATE__SEMIALDEHYDE__RXN: no name ENZRXN-16791 | aminocarboxymuconate semialdehyde + H+ → (2Z,4E)-2-amino-6-oxohexa-2,4-dienoate + CO2 | CCO-CYTOSOL | - | CRL25785.1 [CRL25785_._1] | -
TRYPTOPHAN____TRNA__LIGASE__RXN: no name TRPS-ENZRXN | ATP + L-tryptophan + a tRNAtrp → AMP + an L-tryptophanyl-[tRNAtrp] + diphosphate | CCO-CYTOSOL | - | CRL30115.1 [CRL30115_._1] | -
CHORISMATEMUT__RXN: no name ENZRXN-8221 | chorismate → prephenate | CCO-CYTOSOL | - | CRL27596.1 [CRL27596_._1] | -
PREPHENATEDEHYDROG__RXN: no name ENZRXN-21870 | NAD+ + prephenate → CO2 + NADH + 4-hydroxyphenylpyruvate | CCO-CYTOSOL | - | CRL18496.1 [CRL18496_._1] | -
PREPHENATEDEHYDRAT__RXN: no name PREPHENATEDEHYDRAT-ENZRXN | prephenate + H+ → CO2 + 2-oxo-3-phenylpropanoate + H2O | CCO-CYTOSOL | - | CRL19065.1 [CRL19065_._1] | -
ISOCHORSYN__RXN: no name ENZRXN-14753 | chorismate → isochorismate | CCO-CYTOSOL | - | CRL27890.1 [CRL27890_._1] | -
RXN__1981: no name ENZRXN-17353 | isochorismate → salicylate + pyruvate | CCO-CYTOSOL | - | CRL27890.1 [CRL27890_._1] | -
SALICYLATE__1__MONOOXYGENASE__RXN: no name ENZRXN-15584 | salicylate + NADH + oxygen + 2 H+ → CO2 + catechol + NAD+ + H2O | CCO-CYTOSOL | - | CRL21899.1 [CRL21899_._1] or CRL30479.1 [CRL30479_._1] | -
O__PYROCATECHUATE__DECARBOXYLASE__RXN: no name O-PYROCATECHUATE-DECARBOXYLASE-RXN | 2,3-dihydroxybenzoate + H+ ⇌ CO2 + catechol | CCO-CYTOSOL | - | CRL19159.1 [CRL19159_._1] | -
CATECHOL__12__DIOXYGENASE__RXN: no name ENZRXN-16125 | catechol + oxygen → cis,cis-muconate + 2 H+ | CCO-CYTOSOL | - | CRL27309.1 [CRL27309_._1] | -
CHORPYRLY__RXN: no name CHORPYRLY-RXN | chorismate → 4-hydroxybenzoate_CCO-CYTOSOL + pyruvate | CCO-CYTOSOL | - | unknown gene | -
r0506: polyisopentenylpyrolinate:4-hydroxybenzoate nonaprenyltransferase | 4-hydroxybenzoate_CCO-CYTOSOL + an all-trans-polyisoprenyl diphosphate → a 4-hydroxy-3-polyprenylbenzoate + diphosphate | CCO-CYTOSOL | - | CRL19013.1 [CRL19013_._1] | -
RXN__11368: no name ENZRXN-20156 | 4-hydroxybenzoate_CCO-CYTOSOL + an isoprenoid diphosphate ⇌ a 4-hydroxy-3-polyprenylbenzoate + diphosphate | CCO-CYTOSOL | - | CRL19013.1 [CRL19013_._1] | -
RXN__9003: no name ENZRXN-14566 | 4-hydroxybenzoate_CCO-CYTOSOL + ALL-TRANS-HEXAPRENYL-DIPHOSPHATE_CCO-CYTOSOL → 3-HEXAPRENYL-4-HYDROXYBENZOATE_CCO-CYTOSOL + diphosphate | CCO-CYTOSOL | - | CRL19013.1 [CRL19013_._1] | -
RXN3O__58: no name ENZRXN-21484 | 3-HEXAPRENYL-4-HYDROXYBENZOATE_CCO-CYTOSOL + NADPH + oxygen + H+ → 3-HEXAPRENYL-45-DIHYDROXYBENZOATE_CCO-CYTOSOL + NADP+ + H2O | CCO-CYTOSOL | - | CRL21158.1 [CRL21158_._1] | -
2.1.1.114__RXN: hexaprenyldihydroxybenzoate methyltransferase | 3-HEXAPRENYL-45-DIHYDROXYBENZOATE_CCO-CYTOSOL + S-adenosyl-L-methionine → 3-HEXAPRENYL-4-HYDROXY-5-METHOXYBENZOATE_CCO-CYTOSOL + S-adenosyl-L-homocysteine + H+ | CCO-CYTOSOL | - | CRL27803.1 [CRL27803_._1] | -
RXN3O__73: no name RXN3O-73 | 3-HEXAPRENYL-4-HYDROXY-5-METHOXYBENZOATE_CCO-CYTOSOL → 2-HEXAPRENYL-6-METHOXYPHENOL_CCO-CYTOSOL + CO2 | CCO-CYTOSOL | - | unknown gene | -
RXN3O__12: no name RXN3O-12 | 2-HEXAPRENYL-6-METHOXYPHENOL_CCO-CYTOSOL + oxygen → 2-HEXAPRENYL-6-METHOXY-14-BENZOQUINOL_CCO-CYTOSOL + H2O | CCO-CYTOSOL | - | unknown gene | -
RXN3O__54: no name RXN3O-54 | 2-HEXAPRENYL-6-METHOXY-14-BENZOQUINOL_CCO-CYTOSOL + S-adenosyl-L-methionine → 2-HEXAPRENYL-3-METHYL-6-METHOXY-14-BENZ_CCO-CYTOSOL + S-adenosyl-L-homocysteine | CCO-CYTOSOL | - | unknown gene | -
RXN3O__75: no name ENZRXN-14642 | 2-HEXAPRENYL-3-METHYL-6-METHOXY-14-BENZ_CCO-CYTOSOL + NADPH + oxygen → 2-HEXAPRENYL-3-METHYL-5-HYDROXY-6-METHOX_CCO-CYTOSOL + NADP+ + H2O | CCO-CYTOSOL | - | CRL20388.1 [CRL20388_._1] | -
RXN3O__102: 3-demethylubiquinol-6 3-O-methyltransferase | 2-HEXAPRENYL-3-METHYL-5-HYDROXY-6-METHOX_CCO-CYTOSOL + S-adenosyl-L-methionine → S-adenosyl-L-homocysteine + H+ + UBIQUINOL-30_CCO-CYTOSOL | CCO-CYTOSOL | - | CRL27803.1 [CRL27803_._1] | -
RXN__3701: no name ENZRXN-12494 | geranylgeranyl diphosphate + a [protein]-L-cysteine ⇌ diphosphate + a [protein]-S-geranylgeranyl-L-cysteine | CCO-CYTOSOL | - | (CRL27670.1 [CRL27670_._1] or CRL27144.1 [CRL27144_._1]) and CRL23813.1 [CRL23813_._1] | -
RXN__8813: no name ENZRXN-17874 | isopentenyl diphosphate + geranylgeranyl diphosphate → geranylfarnesyl diphosphate + diphosphate | CCO-CYTOSOL | - | CRL20149.1 [CRL20149_._1] or CRL20150.1 [CRL20150_._1] | -
RXN__17161: no name ENZRXN-24325 | geranylfarnesyl diphosphate → stellata-2,6,19-triene + diphosphate | CCO-CYTOSOL | - | unknown gene | -
RXN__17162: no name ENZRXN-24326 | stellata-2,6,19-triene + NADPH + oxygen + H+ → stellatic alcohol + NADP+ + H2O | CCO-CYTOSOL | - | unknown gene | -
RXN__17163: no name ENZRXN-24327 | stellatic alcohol + NADPH + oxygen + H+ → stellatic aldehyde + NADP+ + 2 H2O | CCO-CYTOSOL | - | unknown gene | -
RXN__17164: no name ENZRXN-24328 | stellatic aldehyde + NADPH + oxygen → stellatate + NADP+ + H2O | CCO-CYTOSOL | - | unknown gene | -
RXN__15427: no name ENZRXN-24207 | geranylfarnesyl diphosphate + H2O → ophiobolin F + diphosphate | CCO-CYTOSOL | - | CRL20985.1 [CRL20985_._1] | -
GPPSYN__RXN: no name ENZRXN-12472 | dimethylallyl diphosphate + isopentenyl diphosphate → geranyl diphosphate + diphosphate | CCO-CYTOSOL | - | CRL28060.1 [CRL28060_._1] | -
FPPSYN__RXN: no name ENZRXN-24208 | isopentenyl diphosphate + geranyl diphosphate → (2E,6E)-farnesyl diphosphate + diphosphate | CCO-CYTOSOL | - | CRL19069.1 [CRL19069_._1] or CRL19288.1 [CRL19288_._1] | -
RXN__10640: no name ENZRXN-16639 | (2E,6E)-farnesyl diphosphate + H2O → presilphiperfolan-8beta-ol + diphosphate | CCO-CYTOSOL | - | CRL28345.1 [CRL28345_._1] | -
ARISTOLOCHENE__SYNTHASE__RXN: no name ENZRXN-19103 | (2E,6E)-farnesyl diphosphate → aristolochene + diphosphate | CCO-CYTOSOL | - | CRL18805.1 [CRL18805_._1] | -
TRANS__PENTAPRENYLTRANSFERASE__RXN: no name ENZRXN-22135 | 3 isopentenyl diphosphate + (2E,6E)-farnesyl diphosphate ⇌ ALL-TRANS-HEXAPRENYL-DIPHOSPHATE_CCO-CYTOSOL + 3 diphosphate | CCO-CYTOSOL | - | CRL20150.1 [CRL20150_._1] | -
RXN__14320: no name ENZRXN-21516 | ALL-TRANS-HEXAPRENYL-DIPHOSPHATE_CCO-CYTOSOL + vanillate → 3-HEXAPRENYL-4-HYDROXY-5-METHOXYBENZOATE_CCO-CYTOSOL + diphosphate | CCO-CYTOSOL | - | CRL19013.1 [CRL19013_._1] | -
RXN__14322: no name ENZRXN-21517 | ALL-TRANS-HEXAPRENYL-DIPHOSPHATE_CCO-CYTOSOL + 4-amino-3-methoxybenzoate → 3-hexaprenyl-4-amino-5-methoxybenzoate + diphosphate | CCO-CYTOSOL | - | CRL19013.1 [CRL19013_._1] | -
RXN__14319: 3,4-dihydroxybenzoate: hexaprenyl-diphosphate hexaprenyltransferase | protocatechuate + ALL-TRANS-HEXAPRENYL-DIPHOSPHATE_CCO-CYTOSOL → 3-HEXAPRENYL-45-DIHYDROXYBENZOATE_CCO-CYTOSOL + diphosphate | CCO-CYTOSOL | - | CRL19013.1 [CRL19013_._1] | -
r1126: squalene synthase | 2 (2E,6E)-farnesyl diphosphate + NADPH → NADP+ + 2 diphosphate + squalene | CCO-CYTOSOL | - | CRL27426.1 [CRL27426_._1] | -
RXN__9969: (2E,6E)-farnesyl diphosphate di-trans,poly-cis-polyprenyl diphosphate synthase | 13 isopentenyl diphosphate + (2E,6E)-farnesyl diphosphate → di-trans, poly-cis-polyprenyl diphosphate (C80) + 13 diphosphate | CCO-CYTOSOL | - | (CRL19989.1 [CRL19989_._1] and (CRL22111.1 [CRL22111_._1] or CRL23624.1 [CRL23624_._1])) or (CRL19989.1 [CRL19989_._1] and (CRL22111.1 [CRL22111_._1] or CRL23624.1 [CRL23624_._1])) | -
2.5.1.58__RXN: no name ENZRXN-12493 | (2E,6E)-farnesyl diphosphate + a [protein]-L-cysteine ⇌ diphosphate + a [protein] S-farnesyl-L-cysteine | CCO-CYTOSOL | - | CRL27799.1 [CRL27799_._1] and CRL23813.1 [CRL23813_._1] | -
RXN__9106: no name ENZRXN-14710 | 7 isopentenyl diphosphate + (2E,6E)-farnesyl diphosphate → all-trans-decaprenyl diphosphate + 7 diphosphate | CCO-CYTOSOL | - | CRL20150.1 [CRL20150_._1] | -
HEMEOSYN__RXN: heme o biosynthesis | (2E,6E)-farnesyl diphosphate + heme b + H2O ⇌ heme o + diphosphate | CCO-CYTOSOL | - | CRL29873.1 [CRL29873_._1] | -
TRICHODIENE__SYNTHASE__RXN: no name ENZRXN-24247 | (2E,6E)-farnesyl diphosphate → diphosphate + trichodiene | CCO-CYTOSOL | - | CRL20963.1 [CRL20963_._1] | -
RXN__17029: no name ENZRXN-24283 | NADPH + oxygen + H+ + trichodiene → 2-hydroxytrichodiene + NADP+ + H2O | CCO-CYTOSOL | - | CRL20993.1 [CRL20993_._1] or CRL24118.1 [CRL24118_._1] or CRL25586.1 [CRL25586_._1] or CRL29334.1 [CRL29334_._1] | -
RXN__17030: no name ENZRXN-24284 | 2-hydroxytrichodiene + NADPH + oxygen + H+ → 12,13-epoxy-9,10-trichoene-2-ol + NADP+ + H2O | CCO-CYTOSOL | - | CRL20993.1 [CRL20993_._1] or CRL24118.1 [CRL24118_._1] or CRL25586.1 [CRL25586_._1] or CRL29334.1 [CRL29334_._1] | -
RXN__17031: 12,13-epoxi-9,10-trichoene-2-ol 11-hydroxylase | 12,13-epoxy-9,10-trichoene-2-ol + NADPH + oxygen + H+ → isotrichodiol + NADP+ + H2O | CCO-CYTOSOL | - | CRL20993.1 [CRL20993_._1] or CRL24118.1 [CRL24118_._1] or CRL25586.1 [CRL25586_._1] or CRL29334.1 [CRL29334_._1] | -
IPPISOM__RXN: no name ENZRXN-12792 | isopentenyl diphosphate ⇌ dimethylallyl diphosphate | CCO-CYTOSOL | - | CRL22526.1 [CRL22526_._1] | -
RXN0__6274: no name ENZRXN-6243 | dimethylallyl diphosphate + an adenosine37 in tRNA → N6-dimethylallyladenosine37 in tRNA + diphosphate | CCO-CYTOSOL | - | CRL30100.1 [CRL30100_._1] | -
RXN__15812: cAATRP prenyltransferase | cyclo-acetoacetyl-L-tryptophan + dimethylallyl diphosphate → beta-cyclopiazonate + diphosphate | CCO-CYTOSOL | - | CRL28242.1 [CRL28242_._1] | -
HYDROXYMETHYLGLUTARYL__COA__REDUCTASE__RXN: no name ENZRXN-12270 | coenzyme A + (R)-mevalonate + 2 NAD+ → (S)-3-hydroxy-3-methylglutaryl-CoA + 2 NADH + 2 H+ | CCO-CYTOSOL | - | CRL17143.1 [CRL17143_._1] | -
MEVALDATE__REDUCTASE__RXN: no name MEVALDATE-REDUCTASE-RXN | (R)-mevalonate + NAD+ ⇌ mevaldate + NADH + H+ | CCO-CYTOSOL | - | CRL22703.1 [CRL22703_._1] | -
RXN__17054: 4,15-diacetylnivalenol 15-esterase | 4,15-diacetylnivalenol + H2O → acetate + 4-acetylnivalenol + H+ | CCO-CYTOSOL | - | unknown gene | -
RXN__17055: no name RXN-17055 | 4-acetylnivalenol → nivalenol | CCO-CYTOSOL | - | unknown gene | -
r0324: ATP:D-glucosamine 6-phosphotransferase | ATP + D-glucosamine → ADP + alpha-D-glucosamine 6-phosphate | CCO-CYTOSOL | - | CRL29118.1 [CRL29118_._1] or CRL29119.1 [CRL29119_._1] | -
ACETYLORNDEACET__RXN: no name ENZRXN-1341 | N-acetyl-L-ornithine + H2O → acetate + L-ornithine | CCO-CYTOSOL | - | CRL27155.1 [CRL27155_._1] | -
UREA__CARBOXYLASE__RXN: no name ENZRXN3O-319 | ATP + CO2 + urea + H2O → ADP + urea-1-carboxylate + 2 H+ + phosphate | CCO-CYTOSOL | - | CRL18739.1 [CRL18739_._1] or CRL27815.1 [CRL27815_._1] | -
ALLOPHANATE__HYDROLASE__RXN: no name ENZRXN3O-933 | urea-1-carboxylate + 3 H+ + H2O → 2 ammonium + 2 CO2 | CCO-CYTOSOL | - | CRL27815.1 [CRL27815_._1] | -
CYANAMIDE__HYDRATASE__RXN: no name CYANAMIDE-HYDRATASE-RXN | urea ⇌ cyanamide + H2O | CCO-CYTOSOL | - | CRL20445.1 [CRL20445_._1] | -
UREASE__RXN: no name ENZRXN-1448 | 2 H+ + urea + H2O → 2 ammonium + CO2 | CCO-CYTOSOL | - | CRL21756.1 [CRL21756_._1] or CRL26964.1 [CRL26964_._1] | -
RXN__16087: no name ENZRXN-23358 | andiconin + NADPH + oxygen + H+ → andilesin D + NADP+ + H2O | CCO-CYTOSOL | - | CRL21673.1 [CRL21673_._1] or CRL26774.1 [CRL26774_._1] | -
RXN__13615: no name ENZRXN-21369 | decanoyl-CoA + an oxidized electron-transfer flavoprotein + H+ → a reduced electron-transfer flavoprotein + trans-dec-2-enoyl-CoA | CCO-CYTOSOL | - | CRL20796.1 [CRL20796_._1] | -
DIENOYLCOAREDUCT__RXN: no name DIENOYLCOAREDUCT-ENZRXN | NADP+ + trans-dec-2-enoyl-CoA ⇌ NADPH + H+ + trans-Delta2, cis-Delta4-decadienoyl-CoA | CCO-CYTOSOL | - | CRL26343.1 [CRL26343_._1] | -
RXN__13616: no name ENZRXN-20736 | trans-dec-2-enoyl-CoA + H2O → (S)-3-hydroxydecanoyl-CoA | CCO-CYTOSOL | - | CRL18420.1 [CRL18420_._1] or CRL23238.1 [CRL23238_._1] | -
RXN__12490: no name ENZRXN-20737 | (S)-3-hydroxydecanoyl-CoA + NAD+ → 3-oxodecanoyl-CoA + NADH + H+ | CCO-CYTOSOL | - | CRL21445.1 [CRL21445_._1] or CRL23867.1 [CRL23867_._1] | -
RXN__13617: no name ENZRXN-20738 | coenzyme A + 3-oxodecanoyl-CoA → acetyl-CoA + octanoyl-CoA | CCO-CYTOSOL | - | CRL22593.1 [CRL22593_._1] or CRL26641.1 [CRL26641_._1] | -
RXN__14958: no name ENZRXN-22149 | [2-oxoglutarate dehydrogenase E2 lipoyl-carrier protein]-L-lysine + octanoyl-CoA → coenzyme A + H+ + a [2-oxoglutarate-dehydrogenase E2 protein] N6-octanoyl-L-lysine | CCO-CYTOSOL | - | CRL27174.1 [CRL27174_._1] | -
RXN__14955: no name ENZRXN-22148 | octanoyl-CoA + [pyruvate dehydrogenase E2 lipoyl-carrier protein]-L-lysine → coenzyme A + H+ + a [pyruvate dehydrogenase E2 protein] N6-octanoyl-L-lysine | CCO-CYTOSOL | - | CRL27174.1 [CRL27174_._1] | -
RXN__14805: no name ENZRXN-22038 | (3R)-hydroxydecanoyl-CoA ⇌ trans-dec-2-enoyl-CoA + H2O | CCO-CYTOSOL | - | CRL23970.1 [CRL23970_._1] | -
DETHIOBIOTIN__SYN__RXN: no name DETHIOBIOTIN-SYN-ENZRXN | ATP + CO2 + 7,8-diaminopelargonate → ADP + dethiobiotin + 3 H+ + phosphate | CCO-CYTOSOL | - | - | -
DAPASYN__RXN: no name ENZRXN-8787 | 8-amino-7-oxononanoate + S-adenosyl-L-methionine ⇌ 7,8-diaminopelargonate + S-adenosyl-4-methylthio-2-oxobutanoate | CCO-CYTOSOL | - | CRL26792.1 [CRL26792_._1] or CRL27772.1 [CRL27772_._1] or CRL21700.1 [CRL21700_._1] | -
RXN0__276: no name RXN0-276 | NAD+ + S-(hydroxymethyl)glutathione ⇌ S-formylglutathione + NADH + H+ | CCO-CYTOSOL | - | CRL23245.1 [CRL23245_._1] | -
RXN__8215: no name ENZRXN-13032 | 3-hydroxyechinenone + oxygen → adonirubin + H2O | CCO-CYTOSOL | - | CRL20019.1 [CRL20019_._1] or CRL23187.1 [CRL23187_._1] | -
BENZOYLFORMATE__DECARBOXYLASE__RXN: no name ENZRXN-2565 | phenylglyoxylate + H+ → benzaldehyde + CO2 | CCO-CYTOSOL | - | CRL23088.1 [CRL23088_._1] or CRL24178.1 [CRL24178_._1] or CRL26012.1 [CRL26012_._1] | -
r0152: 10-formyltetrahydrofolate:5apos-phosphoribosylglycinamide formyltransferase | a 5,10-methenyltetrahydrofolate + N1-(5-phospho-beta-D-ribosyl)glycinamide + H2O → N2-formyl-N1-(5-phospho-beta-D-ribosyl)glycinamide + tetrahydropteroyl mono-L-glutamate | CCO-CYTOSOL | - | CRL18429.1 [CRL18429_._1] | -
RXN0__5292_2: no name ENZRXN0-6430 | dCMP + H2O → 2'-deoxycytidine + phosphate | CCO-CYTOSOL | - | CRL21435.1 [CRL21435_._1] or CRL21436.1 [CRL21436_._1] | -
CYTIDEAM__RXN: no name ENZRXN66-337 | 2'-deoxycytidine + H+ + H2O → ammonium + 2'-deoxyuridine | CCO-CYTOSOL | - | CRL19984.1 [CRL19984_._1] | -
RXN__7913: no name ENZRXN-21269 | ATP + dCMP → ADP + dCDP | CCO-CYTOSOL | - | CRL26047.1 [CRL26047_._1] | -
r1063: acyl-ACP-hydrolase | an octanoyl-[acp] + H2O → a holo-[acyl-carrier protein] + octanoate | CCO-CYTOSOL | - | CRL25078.1 [CRL25078_._1] | -
R223__RXN: octanoyl-CoA ligase | ATP + coenzyme A + octanoate → AMP + octanoyl-CoA + diphosphate | CCO-CYTOSOL | - | CRL26827.1 [CRL26827_._1] | -
r1054: long-chain-fatty-acid-CoA ligase | ATP + coenzyme A + heptadecanoate → AMP + heptadecanoyl-CoA + diphosphate | CCO-CYTOSOL | - | CRL26827.1 [CRL26827_._1] | -
r0885: enoyl-ACP reductase | a heptodecanoyl-[acp] + NADP+ ⇌ trans-heptadec-2-enoyl-[acp] + NADPH | CCO-CYTOSOL | - | CRL25078.1 [CRL25078_._1] | -
r0884: 3-hydroxypalmitoyl-[acyl-carrier-protein] dehydratase | 3-hydroxyheptadecanoyl-[acp] ⇌ trans-heptadec-2-enoyl-[acp] + H2O | CCO-CYTOSOL | - | CRL25078.1 [CRL25078_._1] | -
r1059: long-chain-fatty-acid-CoA ligase | ATP + coenzyme A + hexanoate → AMP + hexanoyl-CoA + diphosphate | CCO-CYTOSOL | - | CRL26827.1 [CRL26827_._1] | -
r0834: 3-oxoacyl-[acyl-carrier-protein] synthase | a hexanoyl-[acyl-carrier-protein] + a malonyl-[acp] → a 3-oxo-octanoyl-[acp] + a holo-[acyl-carrier protein] + CO2 | CCO-CYTOSOL | - | CRL25079.1 [CRL25079_._1] | -
r0832: enoyl-ACP reductase | a hexanoyl-[acyl-carrier-protein] + NADP+ ⇌ a trans hex-2-enoyl-[acp] + NADPH | CCO-CYTOSOL | - | CRL25078.1 [CRL25078_._1] | -
r0831: 3-hydroxypalmitoyl-[acyl-carrier-protein] dehydratase | a (3R)-3-hydroxyhexanoyl-[acp] ⇌ a trans hex-2-enoyl-[acp] + H2O | CCO-CYTOSOL | - | CRL25078.1 [CRL25078_._1] | -
r1006: long-chain-fatty-acid-CoA ligase | ATP + coenzyme A + a hexadecenoates → AMP + a hexadecenoyl-CoA (n-C16:1CoA) + diphosphate | CCO-CYTOSOL | - | CRL26827.1 [CRL26827_._1] | -
r1015: long-chain-fatty-acid-CoA ligase | ATP + coenzyme A + cis-2-octadecenoate → AMP + an octadecenoyl-CoA (n-C18:1CoA) + diphosphate | CCO-CYTOSOL | - | CRL26827.1 [CRL26827_._1] | -
r0270: ceramide synthase | phytosphingosine (C20) + an octadecenoyl-CoA (n-C18:1CoA) → cerebrin 1 (comp. D) + coenzyme A | CCO-CYTOSOL | - | CRL18939.1 [CRL18939_._1] | -
r0275: ceramide synthase | an octadecenoyl-CoA (n-C18:1CoA) + sphinganine (C20) → cerebrin 2 (comp. D) + coenzyme A | CCO-CYTOSOL | - | CRL18939.1 [CRL18939_._1] | -
r1089: acyl-ACP-hydrolase | a stearoyl-[acp] + H2O → a holo-[acyl-carrier protein] + stearate | CCO-CYTOSOL | - | CRL25078.1 [CRL25078_._1] | -
RXN__16380: no name RXN-16380 | ATP + coenzyme A + stearate → AMP + diphosphate + stearoyl-CoA | CCO-CYTOSOL | - | CRL26827.1 [CRL26827_._1] or CRL28623.1 [CRL28623_._1] or CRL28624.1 [CRL28624_._1] or CRL31275.1 [CRL31275_._1] | -
RXN__17186: no name ENZRXN-24357 | 3 (R)-methylmalonyl-CoA + a holo mycolipanoic acid synthase + 6 NADPH + 9 H+ + stearoyl-CoA ⇌ C27-mycolipanoyl-[mycolipanoic acid synthase] + 3 CO2 + 4 coenzyme A + 6 NADP+ + 3 H2O | CCO-CYTOSOL | - | CRL31088.1 [CRL31088_._1] | -
r0274: ceramide synthase | sphinganine (C20) + stearoyl-CoA → cerebrin 2 (comp. C) + coenzyme A | CCO-CYTOSOL | - | CRL18939.1 [CRL18939_._1] | -
RXN__9624: no name ENZRXN-15178 | stearoyl-CoA + H2O → coenzyme A + H+ + stearate | CCO-CYTOSOL | - | CRL25026.1 [CRL25026_._1] or CRL30383.1 [CRL30383_._1] | -
r0269: ceramide synthase | phytosphingosine (C20) + stearoyl-CoA → cerebrin 1 (comp. C) + coenzyme A | CCO-CYTOSOL | - | CRL18939.1 [CRL18939_._1] | -
RXN__17744: no name ENZRXN-24828 | 2 NADPH + 2 H+ + stearoyl-CoA → coenzyme A + 1-octadecanol + 2 NADP+ | CCO-CYTOSOL | - | CRL21985.1 [CRL21985_._1] or CRL25239.1 [CRL25239_._1] or CRL30674.1 [CRL30674_._1] | -
r0864: enoyl-ACP reductase | NADP+ + a stearoyl-[acp] ⇌ NADPH + a trans-octadec-2-enoyl-[acp] | CCO-CYTOSOL | - | CRL25078.1 [CRL25078_._1] | -
r0862: 3-hydroxypalmitoyl-[acyl-carrier-protein] dehydratase | a (3R)-3-hydroxystearoyl-[acp] ⇌ a trans-octadec-2-enoyl-[acp] + H2O | CCO-CYTOSOL | - | CRL25078.1 [CRL25078_._1] | -
r0859: 3-oxoacyl-[acyl-carrier-protein] synthase | a malonyl-[acp] + a stearoyl-[acp] → a holo-[acyl-carrier protein] + 3-oxoicosanoyl-[acp] + CO2 | CCO-CYTOSOL | - | CRL25079.1 [CRL25079_._1] | -
r0861: 3-oxoacyl-[acyl-carrier-protein] reductase | 3-oxoicosanoyl-[acp] + NADPH ⇌ NADP+ + a (3R)-3-hydroxyarachidoyl-[acp] | CCO-CYTOSOL | - | CRL25079.1 [CRL25079_._1] | -
r1109: acyl-ACP-hydrolase | an acyl-[acyl-carrier protein] + H2O → a holo-[acyl-carrier protein] + a fatty acid | CCO-CYTOSOL | - | CRL25078.1 [CRL25078_._1] | -
r1009: long-chain-fatty-acid-CoA ligase | ATP + coenzyme A + alpha-linolenate → AMP + gamma-linolenoyl-CoA + diphosphate | CCO-CYTOSOL | - | CRL26827.1 [CRL26827_._1] | -
r1033: long-chain-fatty-acid-CoA ligase | ATP + coenzyme A + pelargonate → AMP + nonanoyl-CoA + diphosphate | CCO-CYTOSOL | - | CRL26827.1 [CRL26827_._1] | -
r0870: 3-oxoacyl-[acyl-carrier-protein] synthase | nonanoyl-[acp] + a malonyl-[acp] → a holo-[acyl-carrier protein] + 3-oxoundecanoyl-[acp] + CO2 | CCO-CYTOSOL | - | CRL25079.1 [CRL25079_._1] | -
r0871: 3-oxoacyl-[acyl-carrier-protein] reductase | 3-oxoundecanoyl-[acp] + NADPH ⇌ 3-hydroxyundecanoyl-[acp] + NADP+ | CCO-CYTOSOL | - | CRL25079.1 [CRL25079_._1] | -
r0872: 3-hydroxypalmitoyl-[acyl-carrier-protein] dehydratase | 3-hydroxyundecanoyl-[acp] ⇌ trans-undeca-2-enoyl-[acp] + H2O | CCO-CYTOSOL | - | CRL25078.1 [CRL25078_._1] | -
r1080: long-chain-fatty-acid-CoA ligase | ATP + coenzyme A + myristate → AMP + diphosphate + myristoyl-CoA | CCO-CYTOSOL | - | CRL26827.1 [CRL26827_._1] | -
r0853: 3-oxoacyl-[acyl-carrier-protein] synthase | a malonyl-[acp] + a myristoyl-[acp] → a 3-oxo-palmitoyl-[acp] + a holo-[acyl-carrier protein] + CO2 | CCO-CYTOSOL | - | CRL25079.1 [CRL25079_._1] | -
r1092: long-chain-fatty-acid-CoA ligase | arachidate + ATP + coenzyme A → AMP + icosanoyl-CoA + diphosphate | CCO-CYTOSOL | - | CRL26827.1 [CRL26827_._1] | -
RXN__16700: no name RXN-16700 | fusaridione A + H2O → fusaridione A (open ring) | CCO-CYTOSOL | - | unknown gene | -
r1102: long-chain-fatty-acid-CoA ligase | ATP + coenzyme A + pentanoate → AMP + pentanoyl-CoA + diphosphate | CCO-CYTOSOL | - | CRL26827.1 [CRL26827_._1] | -
r1008: long-chain-fatty-acid-CoA ligase | ATP + coenzyme A + (9Z,12E)-octadecadienoate → AMP + 9-cis, 11-trans-octadecadienoyl-CoA + diphosphate | CCO-CYTOSOL | - | CRL26827.1 [CRL26827_._1] | -
r0826: stearoyl-CoA 9-desaturase | NADH + oxygen + a palmitoyl-[acp] → hexadecenoyl-[acp] + NAD+ + 2 H2O | CCO-CYTOSOL | - | CRL19148.1 [CRL19148_._1] or CRL22305.1 [CRL22305_._1] | -
r1084: acyl-ACP-hydrolase | a palmitoyl-[acp] + H2O → a holo-[acyl-carrier protein] + palmitate | CCO-CYTOSOL | - | CRL25078.1 [CRL25078_._1] | -
RXN__9623: no name ENZRXN66-5347 | ATP + coenzyme A + palmitate → AMP + palmitoyl-CoA + diphosphate | CCO-CYTOSOL | - | CRL26827.1 [CRL26827_._1] or CRL28623.1 [CRL28623_._1] or CRL28624.1 [CRL28624_._1] or CRL31275.1 [CRL31275_._1] | -
RXN__15066: no name ENZRXN-22403 | 1-16:0-2-lysophosphatidylcholine + palmitoyl-CoA ⇌ 1,2-dipalmitoyl-phosphatidylcholine + coenzyme A | CCO-CYTOSOL | - | CRL31212.1 [CRL31212_._1] | -
RXN__17743: no name ENZRXN-24827 | 2 NADPH + palmitoyl-CoA + 2 H+ → coenzyme A + 1-hexadecanol + 2 NADP+ | CCO-CYTOSOL | - | CRL21985.1 [CRL21985_._1] or CRL25239.1 [CRL25239_._1] or CRL30674.1 [CRL30674_._1] | -
PALMITOYL__COA__HYDROLASE__RXN: no name ENZRXN-15169 | palmitoyl-CoA + H2O → coenzyme A + palmitate + H+ | CCO-CYTOSOL | - | CRL25026.1 [CRL25026_._1] or CRL30383.1 [CRL30383_._1] | -
RXN__16655: no name ENZRXN-23856 | NAD+ + palmitaldehyde + H2O ⇌ NADH + palmitate + 2 H+ | CCO-CYTOSOL | - | CRL18206.1 [CRL18206_._1] | -
RXN__14554: no name RXN-14554 | palmitoyl-CoA + a [protein]-L-cysteine → coenzyme A + a [protein]-S-palmitoyl-L-cysteine | CCO-CYTOSOL | - | CRL20165.1 [CRL20165_._1] or CRL24636.1 [CRL24636_._1] or CRL25137.1 [CRL25137_._1] or CRL30451.1 [CRL30451_._1] | -